Fatty acid biosynthesis in Acinetobacter lwoffii SH145
Subsystem of AGORA2 Acinetobacter lwoffii SH145, a genome-scale metabolic model of Acinetobacter lwoffii SH145, version 2.01. It holds 3 reactions and 8 genes.

1. 3-Hydroxy-OPC4-CoA :NAD+ Oxidoreductase
   3-Hydroxy-OPC4-CoA + NAD+ <=> 3-Oxo-OPC4-CoA + H+ + NADH  (cytosol)
   Genes: HMPREF0017_RS01695 or HMPREF0017_RS02270 or HMPREF0017_RS08200 or WP_004280949.1 or WP_004281702.1 or HMPREF0017_RS10410 or HMPREF0017_RS13505 or WP_004280306.1

2. 3-Hydroxy-OPC6-CoA:NAD+ Oxidoreductase
   3-Hydroxy-OPC6-CoA + NAD+ <=> 3-Oxo-OPC6-CoA + H+ + NADH  (cytosol)
   Genes: HMPREF0017_RS08200 or HMPREF0017_RS01695 or HMPREF0017_RS02270 or HMPREF0017_RS10410 or HMPREF0017_RS13505 or WP_004280306.1 or WP_004280949.1 or WP_004281702.1

3. 3-Hydroxy-OPC8-CoA:NAD+ Oxidoreductase
   3-Hydroxy-OPC8-CoA + NAD+ <=> 3-Oxo-OPC8-CoA + H+ + NADH  (cytosol)
   Genes: HMPREF0017_RS10410 or HMPREF0017_RS13505 or WP_004280306.1 or WP_004281702.1 or WP_004280949.1 or HMPREF0017_RS08200 or HMPREF0017_RS02270 or HMPREF0017_RS01695